7-cyano-7-deazaguanine biosynthesis in Bacteriovorax stolpii

Class: Purine metabolism. Proteins placed by automatic annotation (unreviewed entries).

Member: 6-carboxytetrahydropterin synthase (EC 4.1.2.50). Genes: C0V70_10425 (A0A2K9NSL7), C0V70_13140 (A0A2K9NU32)
  7,8-dihydroneopterin 3'-triphosphate + H2O = 6-carboxy-5,6,7,8-tetrahydropterin + triphosphate + acetaldehyde + 2 H(+) [RHEA:27966]
Member: 7-carboxy-7-deazaguanine synthase (EC 4.3.99.3). Genes: queE (C0V70_07775, A0A2K9NR80)
  6-carboxy-5,6,7,8-tetrahydropterin + H(+) = 7-carboxy-7-carbaguanine + NH4(+) [RHEA:27974]
Member: 7-cyano-7-deazaguanine synthase (EC 6.3.4.20). Genes: queC (C0V70_07035, A0A2K9NRZ5)
  7-carboxy-7-carbaguanine + NH4(+) + 2 ATP = 7-cyano-7-carbaguanine + 2 AMP + 2 diphosphate + 2 H(+) [RHEA:27982]
